Organism: Lactuca sativa
Source: MapMan bin assignment (PLAZA 5.0)

Genes assigned to this bin (1):
- Lsat_1_v5_gn_3_139620

MapMan bin: Photosynthesis > photophosphorylation > linear electron flow > ferredoxin-NADP reductase (FNR) activity > FNR membrane-tethering > FNR-recruitment protein (TROL)
Identifier: 1.1.5.2.2.1
Parent bin: Photosynthesis > photophosphorylation > linear electron flow > ferredoxin-NADP reductase (FNR) activity > FNR membrane-tethering
